Protein export - Paraburkholderia caffeinilytica
KEGG pathway pcaf03060
Organism: Paraburkholderia caffeinilytica (Prokaryotes > Bacteria > Betaproteobacteria > Paraburkholderia)
Genes are placed on KEGG's reference pathway by orthology. The organism may not use every step.
Class: Genetic Information Processing > Folding, sorting and degradation

[Genes]
  DSC91_005075: preprotein translocase subunit SecE [K03073]
  DSC91_005875: preprotein translocase subunit SecD [K03072]
  DSC91_005874: preprotein translocase subunit SecF [K03074]
  DSC91_005388: insertase [K03217]
  DSC91_004880: preprotein translocase subunit SecA [K03070; EC 7.4.2.8]
  DSC91_005705: protein-export protein SecB [K03071]
  DSC91_004859: signal recognition particle protein [K03106; EC 3.6.5.4]
  DSC91_005746: signal recognition particle-docking protein FtsY [K03110]
  DSC91_004967: protein translocase TatA [K03116]
  DSC91_004966: preprotein translocase [K03117]
  DSC91_004292: signal peptidase [K03100; EC 3.4.21.89]
  DSC91_004565: signal peptidase II [K03101; EC 3.4.23.36]
